Target: H4c1; H4c2; H4c3; H4c4; H4c6; H4c8; H4c9; H4c11; H4c12; Hist1h4m; H4c14; H4c16
Organism: Mus musculus (translated from human by orthology)
Identifier: P62806
Protein name: Histone H4

Regulation collected from pathway and interaction resources:
1. Ep300 (Histone acetyltransferase p300) activates H4c1; H4c2; H4c3; H4c4; H4c6; H4c8; H4c9; H4c11; H4c12; Hist1h4m; H4c14; H4c16 [BioGRID, HINT, SPIKE; PMID 11689053, 16332960, 10607594, 11163245, 11689448, 11691934, 11830591, 11884585, 11983172, 12237408, 12499368, 14585496, 14612423, 14752096, 15136563, 15308690, 15611041, 15834423, 15951563, 16096645, 16109717, 16287840, 16415179, 16717280, 17982102, 18397880, 18418072, 20368990, 22100137, 23587423, 23934153, 25728767, 26625199, 28844863, 30902546, 35754730, 37460559, 8945521, 19423655]
2. Kat2b (Histone acetyltransferase KAT2B) activates H4c1; H4c2; H4c3; H4c4; H4c6; H4c8; H4c9; H4c11; H4c12; Hist1h4m; H4c14; H4c16 [HINT, SPIKE; PMID 10891493, 10958685, 11163245, 11818576, 11830591, 14752096, 15611041, 16415179, 18663001, 31753913, 32238831, 32966758, 8684459, 9880483]
3. Kat5 (Histone acetyltransferase KAT5) activates (majority of sources) or inhibits H4c1; H4c2; H4c3; H4c4; H4c6; H4c8; H4c9; H4c11; H4c12; Hist1h4m; H4c14; H4c16 [BioGRID, HINT, HPRD, IntAct, SIGNOR, SPIKE; PMID 16844118, 28837777, 15005629, 16287840, 19783983, 20351180, 21668587, 22100137, 24525235, 25865756, 32238831, 10096020, 32814053, 12776177]
4. Kmt5a activates (majority of sources) or inhibits H4c1; H4c2; H4c3; H4c4; H4c6; H4c8; H4c9; H4c11; H4c12; Hist1h4m; H4c14; H4c16 [BioGRID, HINT, IntAct, Lit-BM-17, SPIKE; PMID 12121615, 15933070, 15964846, 18512960, 15933069, 18418072, 19088188, 21983900, 27994746, 33574035, 33710666, 18022353, 18166648]
5. Asf1a (Histone chaperone ASF1A) activates H4c1; H4c2; H4c3; H4c4; H4c6; H4c8; H4c9; H4c11; H4c12; Hist1h4m; H4c14; H4c16 [HINT, HPRD, HuRI, IntAct, SPIKE; PMID 10759893, 15664198, 20393127, 23075851, 26167883, 26186914, 33961781, 34819355, 25416956, 32296183, 11985607]
6. Pak2 (Serine/threonine-protein kinase PAK 2) acts on H4c1; H4c2; H4c3; H4c4; H4c6; H4c8; H4c9; H4c11; H4c12; Hist1h4m; H4c14; H4c16 [PhosphoSite, REACH, Sparser, dbPTM, iPTMnet; PMID 21724829, 21763476, 24459726, 25424540, 26885753, 28007610, 16807684, 17081983, 18669648, 19007248, 19690332]
7. Prmt5 inhibits H4c1; H4c2; H4c3; H4c4; H4c6; H4c8; H4c9; H4c11; H4c12; Hist1h4m; H4c14; H4c16 [BioGRID, HINT, IntAct, SPIKE; PMID 29227283, 14559996, 15485929, 15670829, 18404153, 20951943, 23071334, 25713080, 26912361, 35046516, 19234465]
8. Kmt5b (Histone-lysine N-methyltransferase KMT5B) inhibits (majority of sources) or activates H4c1; H4c2; H4c3; H4c4; H4c6; H4c8; H4c9; H4c11; H4c12; Hist1h4m; H4c14; H4c16 [HINT, SIGNOR, SPIKE; PMID 15145825, 31255706, 38052811, 24396869, 15550243, 15765097, 18022353, 19218832]
9. Asf1b (Histone chaperone ASF1B) activates H4c1; H4c2; H4c3; H4c4; H4c6; H4c8; H4c9; H4c11; H4c12; Hist1h4m; H4c14; H4c16 [HINT, HPRD, SPIKE; PMID 12842904, 23075851, 26167883, 33961781, 35489058, 35870648, 11985607]
10. Hat1 inhibits H4c1; H4c2; H4c3; H4c4; H4c6; H4c8; H4c9; H4c11; H4c12; Hist1h4m; H4c14; H4c16 [DIP, HINT, IntAct, Lit-BM-17, SIGNOR; PMID 22615379, 22228774, 9427644, 19862764, 11585814, 28143904]
11. Kat7 (Histone acetyltransferase KAT7) activates H4c1; H4c2; H4c3; H4c4; H4c6; H4c8; H4c9; H4c11; H4c12; Hist1h4m; H4c14; H4c16 [BioGRID, HINT, SPIKE; PMID 19393168, 20129055, 15963510, 26625199, 29382722, 18022353]
12. Kat8 (Histone acetyltransferase KAT8) activates H4c1; H4c2; H4c3; H4c4; H4c6; H4c8; H4c9; H4c11; H4c12; Hist1h4m; H4c14; H4c16 [HINT, SPIKE; PMID 16227571, 23415232, 15923642, 16024812, 19056256, 20479123]
13. Brd2 (Bromodomain-containing protein 2) acts on H4c1; H4c2; H4c3; H4c4; H4c6; H4c8; H4c9; H4c11; H4c12; Hist1h4m; H4c14; H4c16 [HINT, HPRD, Lit-BM-17, PhosphoPoint; PMID 14731392, 17148447, 19766566, 20709061, 37731000]
14. Hdac1 (Histone deacetylase 1) activates H4c1; H4c2; H4c3; H4c4; H4c6; H4c8; H4c9; H4c11; H4c12; Hist1h4m; H4c14; H4c16 [HINT, IntAct, SPIKE, Wang; PMID 10220385, 14578449, 21983900, 24722339, 26496610]
15. Hdac2 inhibits (majority of sources) or activates H4c1; H4c2; H4c3; H4c4; H4c6; H4c8; H4c9; H4c11; H4c12; Hist1h4m; H4c14; H4c16 [HINT, SPIKE, Wang; PMID 12626569, 24722339, 35271311, 18675384]
16. Parp1 activates H4c1; H4c2; H4c3; H4c4; H4c6; H4c8; H4c9; H4c11; H4c12; Hist1h4m; H4c14; H4c16 [HINT, SPIKE; PMID 19470756, 20525793, 35271311, 1429884]
17. Hdac3 (Histone deacetylase 3) inhibits (majority of sources) or activates H4c1; H4c2; H4c3; H4c4; H4c6; H4c8; H4c9; H4c11; H4c12; Hist1h4m; H4c14; H4c16 [HINT, SPIKE, Wang; PMID 15832170, 24722339, 17694085]
18. Kmt5c (Histone-lysine N-methyltransferase KMT5C) activates (majority of sources) or inhibits H4c1; H4c2; H4c3; H4c4; H4c6; H4c8; H4c9; H4c11; H4c12; Hist1h4m; H4c14; H4c16 [SIGNOR, SPIKE; PMID 24396869, 15550243, 19218832]
19. Ncoa3 activates H4c1; H4c2; H4c3; H4c4; H4c6; H4c8; H4c9; H4c11; H4c12; Hist1h4m; H4c14; H4c16 [HINT, SPIKE; PMID 11163245, 14747462, 18022353]
20. Ercc6 (DNA excision repair protein ERCC-6) activates H4c1; H4c2; H4c3; H4c4; H4c6; H4c8; H4c9; H4c11; H4c12; Hist1h4m; H4c14; H4c16 [Lit-BM-17, SPIKE; PMID 11003660, 16772382]
21. Map3k1 acts on H4c1; H4c2; H4c3; H4c4; H4c6; H4c8; H4c9; H4c11; H4c12; Hist1h4m; H4c14; H4c16 [PhosphoPoint, SPIKE; PMID 14743216, 17145710]
22. Map3k3 (Mitogen-activated protein kinase kinase kinase 3) acts on H4c1; H4c2; H4c3; H4c4; H4c6; H4c8; H4c9; H4c11; H4c12; Hist1h4m; H4c14; H4c16 [PhosphoPoint, SPIKE; PMID 14743216, 17145710]
23. Map3k7 (Mitogen-activated protein kinase kinase kinase 7) acts on H4c1; H4c2; H4c3; H4c4; H4c6; H4c8; H4c9; H4c11; H4c12; Hist1h4m; H4c14; H4c16 [PhosphoPoint, SPIKE; PMID 14743216, 17145710]
24. Brdt (Bromodomain testis-specific protein) acts on H4c1; H4c2; H4c3; H4c4; H4c6; H4c8; H4c9; H4c11; H4c12; Hist1h4m; H4c14; H4c16 [HPRD, PhosphoPoint; PMID 12861021]
25. Dtx3l (E3 ubiquitin-protein ligase DTX3L) activates (majority of sources) or inhibits H4c1; H4c2; H4c3; H4c4; H4c6; H4c8; H4c9; H4c11; H4c12; Hist1h4m; H4c14; H4c16 [SIGNOR, SPIKE; PMID 19818714]
26. Hdac4 (Histone deacetylase 4) activates H4c1; H4c2; H4c3; H4c4; H4c6; H4c8; H4c9; H4c11; H4c12; Hist1h4m; H4c14; H4c16 [SPIKE, Wang; PMID 10220385]
27. Hdac6 (Protein deacetylase HDAC6) activates H4c1; H4c2; H4c3; H4c4; H4c6; H4c8; H4c9; H4c11; H4c12; Hist1h4m; H4c14; H4c16 [SPIKE, Wang; PMID 10220385]
28. Hdac8 (Histone deacetylase 8) activates H4c1; H4c2; H4c3; H4c4; H4c6; H4c8; H4c9; H4c11; H4c12; Hist1h4m; H4c14; H4c16 [HPRD, Wang; PMID 10926844]
29. Hinfp (Histone H4 transcription factor) activates H4c1; H4c2; H4c3; H4c4; H4c6; H4c8; H4c9; H4c11; H4c12; Hist1h4m; H4c14; H4c16 [SPIKE; PMID 17974976]
30. Maml1 (Mastermind-like protein 1) inhibits H4c1; H4c2; H4c3; H4c4; H4c6; H4c8; H4c9; H4c11; H4c12; Hist1h4m; H4c14; H4c16 [SIGNOR; PMID 17300219]
31. Ncoa1 (Nuclear receptor coactivator 1) activates H4c1; H4c2; H4c3; H4c4; H4c6; H4c8; H4c9; H4c11; H4c12; Hist1h4m; H4c14; H4c16 [SPIKE; PMID 18022353]
32. Ncoa2 (Nuclear receptor coactivator 2) activates H4c1; H4c2; H4c3; H4c4; H4c6; H4c8; H4c9; H4c11; H4c12; Hist1h4m; H4c14; H4c16 [SPIKE; PMID 18022353]
33. Padi4 (Protein-arginine deiminase type-4) inhibits H4c1; H4c2; H4c3; H4c4; H4c6; H4c8; H4c9; H4c11; H4c12; Hist1h4m; H4c14; H4c16 [SPIKE; PMID 15345777]
34. Pak1 acts on H4c1; H4c2; H4c3; H4c4; H4c6; H4c8; H4c9; H4c11; H4c12; Hist1h4m; H4c14; H4c16 [HPRD, PhosphoPoint; PMID 15864311]
35. Phpt1 (14 kDa phosphohistidine phosphatase) acts on H4c1; H4c2; H4c3; H4c4; H4c6; H4c8; H4c9; H4c11; H4c12; Hist1h4m; H4c14; H4c16 [DEPOD; PMID 21679093]
36. Rps6ka5 (Ribosomal protein S6 kinase alpha-5) acts on H4c1; H4c2; H4c3; H4c4; H4c6; H4c8; H4c9; H4c11; H4c12; Hist1h4m; H4c14; H4c16 [HPRD, PhosphoPoint; PMID 15010469]
37. Ufl1 (E3 UFM1-protein ligase 1) activates H4c1; H4c2; H4c3; H4c4; H4c6; H4c8; H4c9; H4c11; H4c12; Hist1h4m; H4c14; H4c16 [SIGNOR; PMID 30886146]
38. Signalling regulators without a cited paper, each acts on H4c1; H4c2; H4c3; H4c4; H4c6; H4c8; H4c9; H4c11; H4c12; Hist1h4m; H4c14; H4c16: Atm [SPIKE]; Trpm6 [PhosphoSite]
39. Signalling regulators without a cited paper, each activates H4c1; H4c2; H4c3; H4c4; H4c6; H4c8; H4c9; H4c11; H4c12; Hist1h4m; H4c14; H4c16: Hdac10, Hdac11, Hdac5, Hdac7, Hdac9 [Wang]
40. Signalling regulators without a cited paper, each inhibits H4c1; H4c2; H4c3; H4c4; H4c6; H4c8; H4c9; H4c11; H4c12; Hist1h4m; H4c14; H4c16: Sirt1 [Wang]
41. E2f4 (Transcription factor E2F4) induces transcription of H4c1; H4c2; H4c3; H4c4; H4c6; H4c8; H4c9; H4c11; H4c12; Hist1h4m; H4c14; H4c16 [ENCODE-proximal, HTRI, HTRIdb, PAZAR, DoRothEA confidence D; PMID 11799066, 17531812]
42. Myc (Myc proto-oncogene protein) induces transcription of H4c1; H4c2; H4c3; H4c4; H4c6; H4c8; H4c9; H4c11; H4c12; Hist1h4m; H4c14; H4c16 [HTRI, HTRIdb, RegNetwork, TRED, DoRothEA confidence A; PMID 12695333, 12747840]
43. Ar (Androgen receptor) regulates transcription of H4c1; H4c2; H4c3; H4c4; H4c6; H4c8; H4c9; H4c11; H4c12; Hist1h4m; H4c14; H4c16 [HTRIdb; PMID 20610535]
44. Atf1 (Cyclic AMP-dependent transcription factor ATF-1) induces transcription of H4c1; H4c2; H4c3; H4c4; H4c6; H4c8; H4c9; H4c11; H4c12; Hist1h4m; H4c14; H4c16 [HTRI, HTRIdb, DoRothEA confidence D; PMID 7779811]
45. E2f1 (Transcription factor E2F1) induces transcription of H4c1; H4c2; H4c3; H4c4; H4c6; H4c8; H4c9; H4c11; H4c12; Hist1h4m; H4c14; H4c16 [HTRI, HTRIdb, PAZAR, ReMap, RegNetwork, TRED, DoRothEA confidence A; PMID 12629508]
46. Erg (Transcriptional regulator ERG) induces transcription of H4c1; H4c2; H4c3; H4c4; H4c6; H4c8; H4c9; H4c11; H4c12; Hist1h4m; H4c14; H4c16 [TRRUST, DoRothEA confidence D; PMID 23185447]
47. Foxp3 (Forkhead box protein P3) regulates transcription of H4c1; H4c2; H4c3; H4c4; H4c6; H4c8; H4c9; H4c11; H4c12; Hist1h4m; H4c14; H4c16 [HTRIdb; PMID 20554955]
48. Sp1 induces transcription of H4c1; H4c2; H4c3; H4c4; H4c6; H4c8; H4c9; H4c11; H4c12; Hist1h4m; H4c14; H4c16 [ENCODE-distal, ENCODE-proximal, HTRI, HTRIdb, TRRUST, DoRothEA confidence A; PMID 7779811]
49. Phosphorylation at Ser2 by Trpm6 [PhosphoSite]
50. Acetylation at Lys9 by Kansl1 [SIGNOR; PMID 20018852]; Kansl3 [SIGNOR; PMID 20018852]; Ogt [SIGNOR; PMID 20018852]; Hcfc1 [SIGNOR; PMID 20018852]; Kansl2 [SIGNOR; PMID 20018852]; Phf20 [SIGNOR; PMID 20018852]; Wdr5 [SIGNOR; PMID 20018852]; Kat8 [SIGNOR; PMID 20018852]; Mcrs1 [SIGNOR; PMID 20018852]
51. Acetylation at Lys13 by Hat1 [SIGNOR; PMID 28143904]
52. Acetylation at Lys17 by Kansl1 [SIGNOR; PMID 16227571, 20018852]; Kansl3 [SIGNOR; PMID 16227571, 20018852]; Ogt [SIGNOR; PMID 16227571, 20018852]; Hcfc1 [SIGNOR; PMID 16227571, 20018852]; Kansl2 [SIGNOR; PMID 16227571, 20018852]; Phf20 [SIGNOR; PMID 16227571, 20018852]; Wdr5 [SIGNOR; PMID 16227571, 20018852]; Kat8 [SIGNOR; PMID 16227571, 20018852]; Mcrs1 [SIGNOR; PMID 16227571, 20018852]; Msl3 [SIGNOR; PMID 16227571]; Msl1 [SIGNOR; PMID 16227571]; Msl2 [SIGNOR; PMID 16227571]
53. Acetylation at Lys21 by Kat5 [SIGNOR; PMID 12776177]
54. Methylation at Lys21 by Kmt5c [SIGNOR; PMID 24396869]; Kmt5b [SIGNOR; PMID 24396869]
55. Ubiquitination at Lys32 by Ufl1 [SIGNOR; PMID 30886146]
56. Phosphorylation at Ser48 by Pak2 [PhosphoSite, REACH, Sparser, dbPTM; PMID 21724829, 21763476, 24459726, 25424540, 26885753, 28007610, 16807684, 17081983, 18669648, 19007248, 19690332]
57. Monoubiquitination at Lys92 by Dtx3l [SIGNOR; PMID 19818714]
58. Binding partners, no direction known: Bptf [IntAct, Lit-BM-17; PMID 21596426]; Brd7 [HPRD, InnateDB, SPIKE; PMID 12489984]; Brpf1 [HINT, Lit-BM-17; PMID 25281266]; Cbx5 [HINT, IntAct; PMID 11336697, 18404153, 30021884]; Cenpa [DIP, HINT, HPRD, IntAct; PMID 20739937, 26167883, 21478274, 21743476, 25408271, 29269420, 29280735, 31127102, 31353180, 31475439, 31711756, 33574035, 35420891, 35422519, 15282608]; Coprs [Lit-BM-17, SPIKE; PMID 18404153]; Crebbp [DIP, HINT, IntAct; PMID 24361270, 10097092, 11163245, 12566391, 12665567, 14720327, 15005629, 18400184, 28680062, 32238831, 37460559]; Daxx [HINT, Lit-BM-17, SPIKE; PMID 12140263, 23075851, 23142979, 27581705, 33961781, 19862764, 21724829, 25416818, 17145710]; H2ac1 [HINT, IntAct, SPIKE, Wang; PMID 14578449, 15951514, 20000738, 20224553, 20498094, 21636898, 21743476, 21812398, 22467210, 24251097, 24699735, 25408271, 26188507, 26446621, 26573481, 26607036, 26694698, 26779285, 26837048, 27016736, 27358293, 27419055, 28139742, 28374988, 28408607, 28534629, 29146919, 29269420, 29643506, 30053102, 30287617, 30392928, 30718488, 30733384, 31127102, 31142837, 31478581, 31588924, 31711756, 31722422, 31848352, 31886770, 32327602, 32350470, 32374876, 32911482, 32912999, 32958761, 33051594, 33141820, 33238161, 33432055, 33463726, 33574035, 33580188, 33590100, 33961781, 34321665, 34354236, 34919819, 35581345, 35739357, 35754730, 35981082, 36104563, 36435862, 36714865, 37120012, 37327775, 37407816, 37460559, 37633270, 37718728, 37757444, 37981206, 38052811, 38177667, 38191828, 38242129, 38267599, 38495982, 38509361, 38598631, 8598932, 30021884]; H2ac12 [HINT, IntAct, SPIKE, Wang; PMID 14578449, 15951514, 20000738, 20224553, 20498094, 21636898, 21743476, 21812398, 22467210, 24251097, 24699735, 25408271, 26188507, 26446621, 26573481, 26607036, 26694698, 26779285, 26837048, 27016736, 27358293, 27419055, 28139742, 28374988, 28408607, 28534629, 29146919, 29269420, 29643506, 30053102, 30287617, 30392928, 30718488, 30733384, 31127102, 31142837, 31478581, 31588924, 31711756, 31722422, 31848352, 31886770, 32327602, 32350470, 32374876, 32911482, 32912999, 32958761, 33051594, 33141820, 33238161, 33432055, 33463726, 33574035, 33580188, 33590100, 33961781, 34321665, 34354236, 34919819, 35581345, 35739357, 35754730, 35981082, 36104563, 36435862, 36714865, 37120012, 37327775, 37407816, 37460559, 37633270, 37718728, 37757444, 37981206, 38052811, 38177667, 38191828, 38242129, 38267599, 38495982, 38509361, 38598631, 8598932, 30021884]; H2ac20 [HINT, IntAct, SPIKE, Wang; PMID 14578449, 15951514, 20000738, 20224553, 20498094, 21636898, 21743476, 21812398, 22467210, 24251097, 24699735, 25408271, 26188507, 26446621, 26573481, 26607036, 26694698, 26779285, 26837048, 27016736, 27358293, 27419055, 28139742, 28374988, 28408607, 28534629, 29146919, 29269420, 29643506, 30053102, 30287617, 30392928, 30718488, 30733384, 31127102, 31142837, 31478581, 31588924, 31711756, 31722422, 31848352, 31886770, 32327602, 32350470, 32374876, 32911482, 32912999, 32958761, 33051594, 33141820, 33238161, 33432055, 33463726, 33574035, 33580188, 33590100, 33961781, 34321665, 34354236, 34919819, 35581345, 35739357, 35754730, 35981082, 36104563, 36435862, 36714865, 37120012, 37327775, 37407816, 37460559, 37633270, 37718728, 37757444, 37981206, 38052811, 38177667, 38191828, 38242129, 38267599, 38495982, 38509361, 38598631, 8598932, 30021884]; H2ac21 [HINT, IntAct, SPIKE, Wang; PMID 14578449, 15951514, 20000738, 20224553, 20498094, 21636898, 21743476, 21812398, 22467210, 24251097, 24699735, 25408271, 26188507, 26446621, 26573481, 26607036, 26694698, 26779285, 26837048, 27016736, 27358293, 27419055, 28139742, 28374988, 28408607, 28534629, 29146919, 29269420, 29643506, 30053102, 30287617, 30392928, 30718488, 30733384, 31127102, 31142837, 31478581, 31588924, 31711756, 31722422, 31848352, 31886770, 32327602, 32350470, 32374876, 32911482, 32912999, 32958761, 33051594, 33141820, 33238161, 33432055, 33463726, 33574035, 33580188, 33590100, 33961781, 34321665, 34354236, 34919819, 35581345, 35739357, 35754730, 35981082, 36104563, 36435862, 36714865, 37120012, 37327775, 37407816, 37460559, 37633270, 37718728, 37757444, 37981206, 38052811, 38177667, 38191828, 38242129, 38267599, 38495982, 38509361, 38598631, 8598932, 30021884]; H2ac25 [HINT, IntAct, SPIKE, Wang; PMID 14578449, 15951514, 20000738, 20224553, 20498094, 21636898, 21743476, 21812398, 22467210, 24251097, 24699735, 25408271, 26188507, 26446621, 26573481, 26607036, 26694698, 26779285, 26837048, 27016736, 27358293, 27419055, 28139742, 28374988, 28408607, 28534629, 29146919, 29269420, 29643506, 30053102, 30287617, 30392928, 30718488, 30733384, 31127102, 31142837, 31478581, 31588924, 31711756, 31722422, 31848352, 31886770, 32327602, 32350470, 32374876, 32911482, 32912999, 32958761, 33051594, 33141820, 33238161, 33432055, 33463726, 33574035, 33580188, 33590100, 33961781, 34321665, 34354236, 34919819, 35581345, 35739357, 35754730, 35981082, 36104563, 36435862, 36714865, 37120012, 37327775, 37407816, 37460559, 37633270, 37718728, 37757444, 37981206, 38052811, 38177667, 38191828, 38242129, 38267599, 38495982, 38509361, 38598631, 8598932, 30021884]; H2ac4 [HINT, IntAct, SPIKE, Wang; PMID 14578449, 15951514, 20000738, 20224553, 20498094, 21636898, 21743476, 21812398, 22467210, 24251097, 24699735, 25408271, 26188507, 26446621, 26573481, 26607036, 26694698, 26779285, 26837048, 27016736, 27358293, 27419055, 28139742, 28374988, 28408607, 28534629, 29146919, 29269420, 29643506, 30053102, 30287617, 30392928, 30718488, 30733384, 31127102, 31142837, 31478581, 31588924, 31711756, 31722422, 31848352, 31886770, 32327602, 32350470, 32374876, 32911482, 32912999, 32958761, 33051594, 33141820, 33238161, 33432055, 33463726, 33574035, 33580188, 33590100, 33961781, 34321665, 34354236, 34919819, 35581345, 35739357, 35754730, 35981082, 36104563, 36435862, 36714865, 37120012, 37327775, 37407816, 37460559, 37633270, 37718728, 37757444, 37981206, 38052811, 38177667, 38191828, 38242129, 38267599, 38495982, 38509361, 38598631, 8598932, 30021884]; H2aj [HINT, IntAct, SPIKE, Wang; PMID 14578449, 15951514, 20000738, 20224553, 20498094, 21636898, 21743476, 21812398, 22467210, 24251097, 24699735, 25408271, 26188507, 26446621, 26573481, 26607036, 26694698, 26779285, 26837048, 27016736, 27358293, 27419055, 28139742, 28374988, 28408607, 28534629, 29146919, 29269420, 29643506, 30053102, 30287617, 30392928, 30718488, 30733384, 31127102, 31142837, 31478581, 31588924, 31711756, 31722422, 31848352, 31886770, 32327602, 32350470, 32374876, 32911482, 32912999, 32958761, 33051594, 33141820, 33238161, 33432055, 33463726, 33574035, 33580188, 33590100, 33961781, 34321665, 34354236, 34919819, 35581345, 35739357, 35754730, 35981082, 36104563, 36435862, 36714865, 37120012, 37327775, 37407816, 37460559, 37633270, 37718728, 37757444, 37981206, 38052811, 38177667, 38191828, 38242129, 38267599, 38495982, 38509361, 38598631, 8598932, 30021884]; H2ax [HINT, IntAct, SPIKE, Wang; PMID 14578449, 15951514, 20000738, 20224553, 20498094, 21636898, 21743476, 21812398, 22467210, 24251097, 24699735, 25408271, 26188507, 26446621, 26573481, 26607036, 26694698, 26779285, 26837048, 27016736, 27358293, 27419055, 28139742, 28374988, 28408607, 28534629, 29146919, 29269420, 29643506, 30053102, 30287617, 30392928, 30718488, 30733384, 31127102, 31142837, 31478581, 31588924, 31711756, 31722422, 31848352, 31886770, 32327602, 32350470, 32374876, 32911482, 32912999, 32958761, 33051594, 33141820, 33238161, 33432055, 33463726, 33574035, 33580188, 33590100, 33961781, 34321665, 34354236, 34919819, 35581345, 35739357, 35754730, 35981082, 36104563, 36435862, 36714865, 37120012, 37327775, 37407816, 37460559, 37633270, 37718728, 37757444, 37981206, 38052811, 38177667, 38191828, 38242129, 38267599, 38495982, 38509361, 38598631, 8598932, 30021884]; H2az1 [BioGRID, HINT; PMID 22493515, 24311584, 27358293, 30053102, 31186139, 35271311, 38052811]; H2az2 [BioGRID, HINT; PMID 22493515, 24311584, 27358293, 30053102, 31186139, 35271311, 38052811]; H2bc14 [HINT, Wang; PMID 14578449, 33073403, 33463726, 35271311, 36991118, 37327775, 38267599, 38478295]; H2bc18 [HINT, Wang; PMID 14578449, 33073403, 33463726, 35271311, 36991118, 37327775, 38267599, 38478295]; H2bc4; H2bc6; H2bc8 [HINT, Wang; PMID 14578449, 33073403, 33463726, 35271311, 36991118, 37327775, 38267599, 38478295]; H3-3a; H3-3b [HINT, IntAct; PMID 21636898, 23075851, 23142979, 24183680, 25408271, 26167883, 27338793, 27358293, 27581705, 28374988, 30287617, 30733384, 31519882, 32911480, 33857403, 35489058, 35870648, 35981082, 37120012, 37757444, 37981206]; H3c1; H3c8; H3c10; H3c11 [DIP, HINT, IntAct, Wang; PMID 20498094, 20739937, 26167883, 14578449, 15951514, 18571423, 19498464, 21636898, 21812398, 22828868, 24251097, 24311584, 24699735, 26186914, 26188507, 26446621, 26573481, 26607036, 26694698, 26837048, 26966247, 27358293, 27419055, 27992841, 28139742, 28408607, 28534629, 29146919, 29643506, 29643509, 30053102, 30392928, 31142837, 31186139, 31478581, 31588924, 31711756, 31775157, 31793981, 31848352, 31886770, 32327602, 32350470, 32374876, 32911481, 32911482, 32912999, 32913000, 32958761, 33051594, 33073403, 33141820, 33238161, 33432055, 33574035, 33580188, 33589814, 33590100, 34321665, 34354236, 34782608, 34819355, 34919819, 35390161, 35581345, 35739357, 35754730, 36104361, 36104563, 36166692, 36322721, 36435862, 36490333, 36496390, 36610392, 36714865, 36797403, 36991118, 37120012, 37327775, 37384673, 37407816, 37460559, 37616371, 37624885, 37633270, 37718728, 37823591, 38052811, 38177667, 38191828, 38242129, 38267599, 38331872, 38418882, 38478295, 38495982, 38509361, 38519511, 38598631, 8598932, 25416956, 30021884]; H3c2; H3c3; H3c4; H3c6; H3c7; H3c13; H3c14; H3c15 [DIP, HINT, IntAct, Wang; PMID 20498094, 20739937, 26167883, 14578449, 15951514, 18571423, 19498464, 21636898, 21812398, 22828868, 24251097, 24311584, 24699735, 26186914, 26188507, 26446621, 26573481, 26607036, 26694698, 26837048, 26966247, 27358293, 27419055, 27992841, 28139742, 28408607, 28534629, 29146919, 29643506, 29643509, 30053102, 30392928, 31142837, 31186139, 31478581, 31588924, 31711756, 31775157, 31793981, 31848352, 31886770, 32327602, 32350470, 32374876, 32911481, 32911482, 32912999, 32913000, 32958761, 33051594, 33073403, 33141820, 33238161, 33432055, 33574035, 33580188, 33589814, 33590100, 34321665, 34354236, 34782608, 34819355, 34919819, 35390161, 35581345, 35739357, 35754730, 36104361, 36104563, 36166692, 36322721, 36435862, 36490333, 36496390, 36610392, 36714865, 36797403, 36991118, 37120012, 37327775, 37384673, 37407816, 37460559, 37616371, 37624885, 37633270, 37718728, 37823591, 38052811, 38177667, 38191828, 38242129, 38267599, 38331872, 38418882, 38478295, 38495982, 38509361, 38519511, 38598631, 8598932, 25416956, 30021884]; Hist1h2af [HINT, IntAct, SPIKE, Wang; PMID 14578449, 15951514, 20000738, 20224553, 20498094, 21636898, 21743476, 21812398, 22467210, 24251097, 24699735, 25408271, 26188507, 26446621, 26573481, 26607036, 26694698, 26779285, 26837048, 27016736, 27358293, 27419055, 28139742, 28374988, 28408607, 28534629, 29146919, 29269420, 29643506, 30053102, 30287617, 30392928, 30718488, 30733384, 31127102, 31142837, 31478581, 31588924, 31711756, 31722422, 31848352, 31886770, 32327602, 32350470, 32374876, 32911482, 32912999, 32958761, 33051594, 33141820, 33238161, 33432055, 33463726, 33574035, 33580188, 33590100, 33961781, 34321665, 34354236, 34919819, 35581345, 35739357, 35754730, 35981082, 36104563, 36435862, 36714865, 37120012, 37327775, 37407816, 37460559, 37633270, 37718728, 37757444, 37981206, 38052811, 38177667, 38191828, 38242129, 38267599, 38495982, 38509361, 38598631, 8598932, 30021884]; Hist2h2aa1; Hist2h2aa2 [HINT, IntAct, SPIKE, Wang; PMID 14578449, 15951514, 20000738, 20224553, 20498094, 21636898, 21743476, 21812398, 22467210, 24251097, 24699735, 25408271, 26188507, 26446621, 26573481, 26607036, 26694698, 26779285, 26837048, 27016736, 27358293, 27419055, 28139742, 28374988, 28408607, 28534629, 29146919, 29269420, 29643506, 30053102, 30287617, 30392928, 30718488, 30733384, 31127102, 31142837, 31478581, 31588924, 31711756, 31722422, 31848352, 31886770, 32327602, 32350470, 32374876, 32911482, 32912999, 32958761, 33051594, 33141820, 33238161, 33432055, 33463726, 33574035, 33580188, 33590100, 33961781, 34321665, 34354236, 34919819, 35581345, 35739357, 35754730, 35981082, 36104563, 36435862, 36714865, 37120012, 37327775, 37407816, 37460559, 37633270, 37718728, 37757444, 37981206, 38052811, 38177667, 38191828, 38242129, 38267599, 38495982, 38509361, 38598631, 8598932, 30021884]; Hjurp [HINT, Lit-BM-17; PMID 19410544, 20080577, 21478274]; Kdm4a [DOMINO, HINT, IntAct, Lit-BM-17, SPIKE; PMID 16415788, 18084306, 22373579, 27337104]; L3mbtl1 [DOMINO, HINT, HPRD, IntAct, Lit-BM-17, SPIKE; PMID 16415788, 17540172, 18026117]; Mcm2 [HINT, IntAct, SPIKE; PMID 19862764, 26167883, 26186914, 27338793, 33857403, 38478295]
59. Binding partners, no direction known: Naa40 [DIP, HINT; PMID 25619998]; Nsd1 [BioGRID, HINT, Lit-BM-17; PMID 21806967, 24412544, 25494638]; Phf20 [DOMINO, IntAct, Lit-BM-17, SPIKE; PMID 16415788]; Phf20l1 [DOMINO, Lit-BM-17, SPIKE; PMID 16415788]; Prmt1 [BioGRID, HINT, HPRD, IntAct; PMID 11387442, 15911693, 12704081, 17043108, 17264152, 17426288, 21085121, 22498736, 24726341, 34728620, 15345777]; Rad51b [HPRD, SPIKE; PMID 14595808]; Rbbp4 [BioGRID, HINT, HPRD; PMID 8858152, 24920672, 37616371, 12628926]; Rbbp7 [DIP, HINT, IntAct, Lit-BM-17; PMID 18571423, 19862764, 20953179, 9427644]; Smarca5 [HPRD, SPIKE; PMID 16917504]; Tbl1xr1 [HINT, HPRD; PMID 12628926, 15601853]